Protein lipoylation via endogenous pathway in Sipha flava

Class: Protein modification. Proteins placed by automatic annotation (unreviewed entries).

Sub-pathway: protein N(6)-(lipoyl)lysine from octanoyl-[acyl-carrier-protein]
Step 1 of 2: lipoyl(octanoyl) transferase (EC 2.3.1.181). Genes: LOC112688236 (A0A8B8G377)
  octanoyl-[ACP] + L-lysyl-[protein] = N(6)-octanoyl-L-lysyl-[protein] + holo-[ACP] + H(+) [RHEA:17665]
Step 2 of 2: lipoyl synthase (EC 2.8.1.8). Genes: LOC112691855 (A0A2S2QG76)
  [[Fe-S] cluster scaffold protein carrying a second [4Fe-4S](2+) cluster] + N(6)-octanoyl-L-lysyl-[protein] + 2 oxidized [2Fe-2S]-[ferredoxin] + 2 S-adenosyl-L-methionine + 4 H(+) = [[Fe-S] cluster scaffold protein] + N(6)-[(R)-dihydrolipoyl]-L-lysyl-[protein] + 4 Fe(3+) + 2 hydrogen sulfide + 2 5'-deoxyadenosine + 2 L-methionine + 2 reduced [2Fe-2S]-[ferredoxin] [RHEA:16585]
